Organism: Panicum hallii
Source: MapMan bin assignment (PLAZA 5.0)

Genes assigned to this bin (3):
- Pahal.2G104900
- Pahal.4G341100
- Pahal.9G538700

MapMan bin: RNA biosynthesis > transcriptional regulation > transcription factor (BBR/BPC)
Identifier: 15.5.32
Parent bin: RNA biosynthesis > transcriptional regulation
